One subsystem of EMBL GEMs Yuhushiella deserti CGMCC 4 5579, a genome-scale metabolic model of Yuhushiella deserti CGMCC 4 5579: 11 reactions and 7 genes.
The model file names no subsystems; reactions are grouped by the subsystem or pathway that their identifiers have in BiGG, VMH, KEGG or MetaCyc, so a group may be only a fragment of its pathway.

1. N-Acetylneuraminate pyruvate-lyase, EC 2.5.1.56
   N-Acetyl-D-mannosamine + H2O + Phosphoenolpyruvate → N-Acetylneuraminate + Phosphate  (cytosol)
   Genes: WP_092532687.1

2. Murein D,D-carboxypeptidase (murein5p3p) (periplasm), EC 3.4.16.4
   H2O + Two linked disacharide pentapeptide and tripeptide murein units (uncrosslinked, middle of chain) → D-Alanine + Two linked disacharide tetrapeptide and tripeptide murein units (uncrosslinked, middle of chain)  (periplasm)
   Genes: WP_092530762.1

3. Murein polymerizing transglycosylase
   2 Undecaprenyl-diphospho-N-acetylmuramoyl-(N-acetylglucosamine)-L-ala-D-glu-meso-2,6-diaminopimeloyl-D-ala-D-ala [cytosol] → 2 H+ [cytosol] + 2 Undecaprenyl diphosphate [cytosol] + Two linked disacharide pentapeptide murein units (uncrosslinked, middle of chain) [periplasm]
   Genes: WP_092529714.1 or WP_092530184.1 or (WP_092529714.1 and WP_092530220.1) or (WP_092529714.1 and WP_092531362.1)

4. Murein crosslinking transpeptidase 1A:(A2pm->D-ala) (periplasm)
   Two linked disacharide pentapeptide murein units (uncrosslinked, middle of chain) → D-Alanine + Two disacharide linked murein units, pentapeptide crosslinked tetrapeptide (A2pm->D-ala) (middle of chain)  (periplasm)
   Genes: WP_092529714.1 or WP_092530270.1

5. Murein D,D-carboxypeptidase (murein5px4p) (periplasm), EC 3.4.16.4
   H2O + Two disacharide linked murein units, pentapeptide crosslinked tetrapeptide (A2pm->D-ala) (middle of chain) → D-Alanine + Two disacharide linked murein units, tetrapeptide corsslinked tetrapeptide (A2pm->D-ala) (middle of chain)  (periplasm)
   Genes: WP_092530762.1

6. Murein crosslinking transpeptidase 1B:(A2pm->A2pm) (periplasm)
   Two linked disacharide pentapeptide murein units (uncrosslinked, middle of chain) → D-Alanyl-D-alanine + Two disacharide linked murein units, pentapeptide corsslinked tripeptide (A2pm->A2pm) (middle of chain)  (periplasm)
   Genes: WP_092529714.1 or WP_092530270.1

7. Murein D,D-carboxypeptidase (murein5p5p) (periplasm), EC 3.4.16.4
   H2O + Two linked disacharide pentapeptide murein units (uncrosslinked, middle of chain) → D-Alanine + Two linked disacharide pentapeptide and tetrapeptide murein units (uncrosslinked, middle of chain)  (periplasm)
   Genes: WP_092530762.1

8. Murein D,D-carboxypeptidase (murein5p4p) (periplasm), EC 3.4.16.4
   H2O + Two linked disacharide pentapeptide and tetrapeptide murein units (uncrosslinked, middle of chain) → D-Alanine + Two linked disacharide tetrapeptide murein units (uncrosslinked, middle of chain)  (periplasm)
   Genes: WP_092530762.1

9. Murein polymerizing transglycosylase 2 (three linked units)
   Undecaprenyl-diphospho-N-acetylmuramoyl-(N-acetylglucosamine)-L-ala-D-glu-meso-2,6-diaminopimeloyl-D-ala-D-ala [cytosol] + Two linked disacharide pentapeptide murein units (uncrosslinked, middle of chain) [periplasm] → H+ [cytosol] + Undecaprenyl diphosphate [cytosol] + Three linked disacharide pentapeptide murein units (uncrosslinked, middle of chain) [periplasm]
   Genes: WP_092529714.1 or (WP_092529714.1 and WP_092530220.1) or (WP_092529714.1 and WP_092531362.1)

10. Murein crosslinking transpeptidase 1A:(A2pm->D-ala) (periplasm)
   Three linked disacharide pentapeptide murein units (uncrosslinked, middle of chain) → 2 D-Alanine + Three disacharide linked murein units (pentapeptide crosslinked tetrapeptide (A2pm->D-ala) tetrapeptide corsslinked tetrapeptide (A2pm->D-ala)) (middle of chain)  (periplasm)
   Genes: WP_092529714.1 or WP_092530270.1

11. Murein D,D-carboxypeptidase (murein5px4px4p) (periplasm), EC 3.4.16.4
   H2O + Three disacharide linked murein units (pentapeptide crosslinked tetrapeptide (A2pm->D-ala) tetrapeptide corsslinked tetrapeptide (A2pm->D-ala)) (middle of chain) → D-Alanine + Three disacharide linked murein units (tetrapeptide crosslinked tetrapeptide (A2pm->D-ala) & tetrapeptide corsslinked tetrapeptide (A2pm->D-ala)) (middle of chain)  (periplasm)
   Genes: WP_092530762.1

Subsystem: Murein Biosynthesis